A KEGG organism pathway
Organism: Encephalitozoon hellem (Eukaryotes > Fungi > Fungi incertae sedis > Microsporidia)
Genes are placed on KEGG's reference pathway by orthology. The organism may not use every step.

## Reactions
  D-Glucose 1-phosphate => UDP-glucose. UTP + D-Glucose 1-phosphate <=> Diphosphate + UDP-glucose (R00289, EC 2.7.7.9). Catalysed by UTP--glucose-1-phosphate uridylyltransferase: EHEL_030160.
  D-Glucose => D-Glucose 6-phosphate. ATP + D-Glucose <=> ADP + D-Glucose 6-phosphate (R00299, EC 2.7.1.1). Catalysed by hexokinase: EHEL_111430.
  alpha,alpha-Trehalose => D-Glucose. alpha,alpha-Trehalose + H2O <=> 2 D-Glucose (R00010, EC 3.2.1.28). Catalysed by alpha,alpha-trehalase: EHEL_021300.
  D-Glucose 6-phosphate <=> D-Fructose 6-phosphate (R00771, EC 5.3.1.9). Catalysed by glucose-6-phosphate isomerase: EHEL_050730.
  UDP-glucose + D-Glucose 6-phosphate => alpha,alpha'-Trehalose 6-phosphate. UDP-glucose + alpha-D-Glucose 6-phosphate <=> UDP + alpha,alpha'-Trehalose 6-phosphate (R02737, EC 2.4.1.15). Catalysed by trehalose 6-phosphate synthase: EHEL_010670; trehalose 6-phosphate synthase/phosphatase: EHEL_010740.
  alpha,alpha'-Trehalose 6-phosphate => alpha,alpha-Trehalose. alpha,alpha'-Trehalose 6-phosphate + H2O <=> alpha,alpha-Trehalose + Orthophosphate (R02778, EC 3.1.3.12). Catalysed by trehalose 6-phosphate synthase/phosphatase: EHEL_010740.
  D-Fructose => D-Fructose 6-phosphate. ATP + D-Fructose <=> ADP + D-Fructose 6-phosphate (R00760, EC 2.7.1.1). Catalysed by hexokinase: EHEL_111430.

## Other genes on the map
  EHEL_030240: phosphoglucomutase [K15779; EC 5.4.2.2, 5.4.2.7]

This pathway is Starch and sucrose metabolism - Encephalitozoon hellem.
KEGG pathway ehe00500
Class: Metabolism > Carbohydrate metabolism
